MapMan bin: Amino acid metabolism > amino acid degradation > proline > delta-1-pyrroline-5-carboxylate dehydrogenase
Species: Glycine max
Database: MapMan bin assignment (MapMan store resource 533)
Identifier: 4.6.3.2
Parent bin: Amino acid metabolism > amino acid degradation > proline

Genes assigned to this bin (3):
- ALDH12A1 (aldehyde dehydrogenase 12A1)
- ALDH12A2 (aldehyde dehydrogenase 12A2)
- ALDH12A3 (aldehyde dehydrogenase 12A3)
